One subsystem of EMBL GEMs Pseudanabaena biceps PCC 7429, a genome-scale metabolic model of Pseudanabaena biceps PCC 7429: 3 reactions and 2 genes.
The model file names no subsystems; reactions are grouped by the subsystem or pathway that their identifiers have in BiGG, VMH, KEGG or MetaCyc, so a group may be only a fragment of its pathway.

1. 2C-methyl-D-erythritol 2,4 cyclodiphosphate dehydratase
   2-C-methyl-D-erythritol 2,4-cyclodiphosphate + NADPH → 1-hydroxy-2-methyl-2-(E)-butenyl 4-diphosphate + H2O + NADP+  (cytosol)
   Genes: WP_009627548.1

2. 1-hydroxy-2-methyl-2-(E)-butenyl 4-diphosphate reductase (dmpp), EC 1.17.1.2
   H+ + 1-hydroxy-2-methyl-2-(E)-butenyl 4-diphosphate + NADPH → Dimethylallyl diphosphate + H2O + NADP+  (cytosol)
   Genes: WP_009627856.1

3. 1-hydroxy-2-methyl-2-(E)-butenyl 4-diphosphate reductase (ipdp), EC 1.17.1.2
   H+ + 1-hydroxy-2-methyl-2-(E)-butenyl 4-diphosphate + NADPH → H2O + Isopentenyl diphosphate + NADP+  (cytosol)
   Genes: WP_009627856.1

Genes: WP_009627856.1, WP_009627548.1

Subsystem: Terpenoid backbone biosynthesis